Glycerophospholipid metabolism in Falsirhodobacter algicola

Class: Membrane lipid metabolism. Proteins placed by automatic annotation (unreviewed entries).

Member: glycerol-3-phosphate dehydrogenase [NAD(P)(+)] (EC 1.1.1.94); glycerol-3-phosphate dehydrogenase (NAD(+)) (EC 1.1.1.8). Genes: gpsA (GR316_11810, A0A8J8MV83)
  sn-glycerol 3-phosphate + NAD(+) = dihydroxyacetone phosphate + NADH + H(+) [RHEA:11092]
  sn-glycerol 3-phosphate + NADP(+) = dihydroxyacetone phosphate + NADPH + H(+) [RHEA:11096]
